DTTP biosynthesis in Donghicola tyrosinivorans

Class: Pyrimidine metabolism. Proteins placed by automatic annotation (unreviewed entries).

Member: thymidylate synthase (EC 2.1.1.45). Genes: thyA (CLV74_10195, A0A2T0X4X4)
  dUMP + (6R)-5,10-methylene-5,6,7,8-tetrahydrofolate = 7,8-dihydrofolate + dTMP [RHEA:12104]
